External stimuli response > salinity > SOS (Salt Overly Sensitive) signalling pathway > pyridoxal kinase (SOS4/SNO1)
Saccharum spontaneum, MapMan bin assignment (PLAZA 5.0)

Identifier: 26.6.1.3
Parent bin: External stimuli response > salinity > SOS (Salt Overly Sensitive) signalling pathway

Genes assigned to this bin (3):
- Sspon.02G0030510-3D
- Sspon.02G0030510-1A
- Sspon.02G0030510-2C
